Subunit: KYAT3
Organism: Homo sapiens

Predicted complexes listed under this subunit:
- ZSCAN26, KYAT3 [hu.MAP3]
- NAPRT, KYAT3, CIART, RBP7 [hu.MAP3]
- ZSCAN26, KYAT3, ZHX1-C8orf76, FDXACB1, THUMPD1 [hu.MAP3]